Organism: Zea mays CML277
Source: MaizeGDB_E2P2_CML277 E2P2 pathway table (computationally predicted pathway/genome database)

Steps:
1. nicotinamide + H2O => ammonium + nicotinate (EC 3.5.1.19)
   enzyme: nicotinamidase, encoded by Zm00024ab055470, Zm00024ab078070, Zm00024ab187310, Zm00024ab241550, Zm00024ab250540, Zm00024ab259370
   follows step 5
2. nicotinate + 5-phospho-α-D-ribose 1-diphosphate + ATP + H2O => β-nicotinate D-ribonucleotide + diphosphate + ADP + phosphate (EC 6.3.4.21)
   enzyme: nicotinate phosphoribosyltransferase, encoded by Zm00024ab064810, Zm00024ab084040, Zm00024ab432630
3. β-nicotinate D-ribonucleotide + ATP + H+ => nicotinate adenine dinucleotide + diphosphate (EC 2.7.7.18)
   enzyme: nicotinate-nucleotide adenylyltransferase, encoded by Zm00024ab194760
4. ATP + nicotinate adenine dinucleotide + L-glutamine + H2O => H+ + L-glutamate + AMP + diphosphate + NAD+ (EC 6.3.5.1)
   enzyme: NAD(+) synthase (glutamine-hydrolyzing), encoded by Zm00024ab096450
5. a [histone]-N6-acetyl-L-lysine + NAD+ + H2O => a [histone]-L-lysine + 2''-O-acetyl-ADP-ribose + nicotinamide (EC 2.3.1.286)
   no enzyme is linked to this step in the database

Genes (11): Zm00024ab055470, Zm00024ab078070, Zm00024ab187310, Zm00024ab241550, Zm00024ab250540, Zm00024ab259370, Zm00024ab064810, Zm00024ab084040, Zm00024ab432630, Zm00024ab194760, Zm00024ab096450

Pathway name: NAD salvage pathway V (PNC V cycle)

Identifier: PWY3O-4107
Synonyms: Preiss-Handler pathway
Pathway class: NAD Biosynthesis
Linked pathways: β-nicotinate D-ribonucleotide -> NAD de novo biosynthesis II (from tryptophan) -> nicotinate riboside salvage pathway I; nicotinamide -> nicotinamide riboside salvage pathway II; NAD+ -> NAD salvage pathway IV (from nicotinamide riboside)
Evidence in the reference record: computational
References: PMID 11884393

Summary (from the reference record of this pathway):
Nicotinamide adenine dinucleotide (NAD) is an essential cofactor for cellular redox reactions and energy metabolism. NAD also has been shown to be an important substrate in a variety of biological processes, including transcriptional regulation, DNA repair, calcium-dependent signaling pathways, calorie-restriction-mediated life-span extension and age-associated diseases [PMID 12736687, 12648681]. NAD appears to affect these processes by regulating the Sir2p family of NAD-dependent deacetylases (Sirtuins) [PMID 12648681]. 

There are a number of pathways for NAD biosynthesis. In yeast and most other organisms, the two major pathways are de novo synthesis of NAD (the de novo pathway) and regeneration of NAD from its nicotinamide degradation products (the NAD salvage pathway) [PMID 12972620, 12648681]. NAD is synthesized de novo from tryptophan via kynurenine [PMID 12972620]. In this pathway tryptophan is converted to nicotinic acid mononucleotide (NAMN) in 6 enzymatic steps (catalyzed by Bna1-2p, and Bna4-7p) and one non-enzymatic step [PMID 12972620]. At NAMN the de novo pathway converges with the NAD salvage pathway and the last two steps to NAD are shared [PMID 12972620, 12648681]. In the yeast NAD salvage pathway, the vitamin precursors nicotinamide and nicotinic acid are converted to NAMN, the point of convergence with the de novo pathway [PMID 12648681]. The steps from nicotinic acid to NAD were elucidated by Preiss and Handler and are sometimes referred to as the Preiss-Handler pathway [PMID 13416279, 13563526]. Yeast can also import extracellular nicotinic acid into the cell by the permease Tna1p and then convert it into NAD via the Preiss-Handler pathway [PMID 12648681].

There are four additional pathways for synthesizing NAD in yeast: two salvage pathways from the vitamin precursor nicotinamide riboside (NR) and two salvage pathways from nicotinic acid riboside (NaR) [PMID 15137942, 17482543, 17914902]. Three of these salvage pathways converge first with the NAD salvage pathway and then with the de novo pathway, while the fourth, the NR salvage pathway I, is independent of both of these pathways. In the NR salvage pathway I, NR is phosphorylated to nicotinamide mononucleotide by the kinase Nrk1p, and then adenylated to NAD by Nma1p or Nma2p [PMID 15137942]. Bacteria such as Haemophilus influenza that lack the enzymes of the de novo and Preiss-Handler pathway can synthesize NAD from NR and nicotinamide mononucleotide as well [PMID 15137942]. Humans also appear to have this NR salvage pathway [PMID 15137942]. Yeast have a second NR salvage pathway (NR salvage pathway II) that is independent of Nrk1p; in NR salvage pathway II NR is split into a ribosyl product and nicotinamide, which is subsequently converted to NAD via enzymes of the NAD salvage pathway and de novo pathway [PMID 17482543]. The initial steps in the two NaR salvage pathways are similar to those of the NR salvage pathways and are catalyzed by the same enzymes; Nrk1p catalyzes the first step in the NR and NaR salvage pathways I and Urh1p and Pnp1p catalyze the first steps of the NR and NaR salvage pathways II [PMID 17914902].
